Cytoskeleton organisation > nuclear dynamics > nuclear shape determination > regulatory factor (NEAP)
Oryza sativa ssp. japonica, MapMan bin assignment (PLAZA 5.0)

Identifier: 20.4.3.3
Parent bin: Cytoskeleton organisation > nuclear dynamics > nuclear shape determination

Genes assigned to this bin (2):
- LOC4337735 (nuclear envelope-associated protein 2)
- LOC9269676 (nuclear envelope-associated protein 3)
